Cyanoamino acid metabolism - Chloracidobacterium validum
KEGG pathway cvl00460
Organism: Chloracidobacterium validum (Prokaryotes > Bacteria > Acidobacteriota > Chloracidobacterium)
Projected from a reference pathway through KEGG orthologs, so not all of it need apply to this organism.
Class: Metabolism > Metabolism of other amino acids

Reactions
- L-Asparagine => L-Aspartate. L-Asparagine + H2O <=> L-Aspartate + Ammonia (R00485, EC 3.5.1.1). Catalysed by L-asparaginase: J8C06_09785; L-asparaginase / beta-aspartyl-peptidase: J8C06_12325.
- 3-Cyano-L-alanine => gamma-Glutamyl-beta-cyanoalanine. 3-Cyano-L-alanine + L-Glutamate <=> gamma-Glutamyl-beta-cyanoalanine + H2O (R03970, EC 2.3.2.2). Catalysed by gamma-glutamyltranspeptidase / glutathione hydrolase: ggt (J8C06_14665), ggt (J8C06_14710).
- 3-Aminopropiononitrile => gamma-Glutamyl-beta-aminopropiononitrile. 3-Aminopropiononitrile + L-Glutamate <=> gamma-Glutamyl-beta-aminopropiononitrile + H2O (R03971, EC 2.3.2.2). Catalysed by gamma-glutamyltranspeptidase / glutathione hydrolase: ggt.
- Dhurrin => (S)-4-Hydroxymandelonitrile. Dhurrin + H2O <=> (S)-4-Hydroxymandelonitrile + beta-D-Glucose (R10035, EC 3.2.1.21). Catalysed by beta-glucosidase: J8C06_02020.
- Glycine <=> L-Serine. 5,10-Methylenetetrahydrofolate + Glycine + H2O <=> Tetrahydrofolate + L-Serine (R00945, EC 2.1.2.1). Catalysed by glycine hydroxymethyltransferase: J8C06_05205.
- Prunasin => Mandelonitrile. Prunasin + H2O <=> Mandelonitrile + D-Glucose (R02558, EC 3.2.1.21). Catalysed by beta-glucosidase: J8C06_02020.
- Amygdalin => Prunasin. Prunasin + D-Glucose <=> Amygdalin + H2O (R02985, EC 3.2.1.21). Catalysed by beta-glucosidase: J8C06_02020.
- Lotaustralin => (2R)-2-Hydroxy-2-methylbutanenitrile. Lotaustralin + H2O <=> (2R)-2-Hydroxy-2-methylbutanenitrile + beta-D-Glucose (R10039, EC 3.2.1.21). Catalysed by beta-glucosidase: J8C06_02020.
- Linamarin => Acetone cyanohydrin. Linamarin + H2O <=> Acetone cyanohydrin + beta-D-Glucose (R10040, EC 3.2.1.21). Catalysed by beta-glucosidase: J8C06_02020.
